N-acetylneuraminate degradation in Adlercreutzia hattorii

Class: Amino-sugar metabolism. Proteins placed by automatic annotation (unreviewed entries).

Sub-pathway: D-fructose 6-phosphate from N-acetylneuraminate
Step 5 of 5: glucosamine-6-phosphate deaminase (EC 3.5.99.6). Genes: nagB (ADCFC_04930, A0A6F8SJP5)
  alpha-D-glucosamine 6-phosphate + H2O = beta-D-fructose 6-phosphate + NH4(+) [RHEA:12172]
